Methylglyoxal Metabolism in Nocardioides alpinus CGMCC 1 10697
Subsystem of EMBL GEMs Nocardioides alpinus CGMCC 1 10697, a genome-scale metabolic model of Nocardioides alpinus CGMCC 1 10697. It holds 4 reactions and 6 genes.
The model file names no subsystems; reactions are grouped by the subsystem or pathway that their identifiers have in BiGG, VMH, KEGG or MetaCyc, so a group may be only a fragment of its pathway.

- H2O + (R)-S-Lactoylglutathione → Reduced glutathione + H+ + D-Lactate in the cytosol. Hydroxyacylglutathione hydrolase (EC 3.1.2.6), encoded by WP_091193254.1 or WP_091196683.1.
- H+ + D-Lactaldehyde + NADH ⇌ (R)-Propane-1,2-diol + NAD+ in the cytosol. Lacaldehyde reductase (R-propane-1,2-diol forming) (EC 1.1.1.77), no gene assigned.
- Dihydroxyacetone phosphate → Methylglyoxal + Phosphate in the cytosol. Methylglyoxal synthase (EC 4.2.3.3), encoded by WP_091199172.1 (can also be spontaneous).
- H+ + Methylglyoxal + NADPH → Acetol + NADP+ in the cytosol. Aldose reductase (methylglyoxal) (EC 1.1.1.-), encoded by WP_091194713.1 or WP_091198190.1 or WP_091198912.1.